Pathway: Ubiquinone and other terpenoid-quinone biosynthesis - Martelella mediterranea
KEGG pathway mmed00130
Organism: Martelella mediterranea (Prokaryotes > Bacteria > Alphaproteobacteria > Martelella)
Genes are placed on KEGG's reference pathway by orthology. The organism may not use every step.
Class: Metabolism > Metabolism of cofactors and vitamins

Ubiquinone (UQ), also called coenzyme Q, and plastoquinone (PQ) are electron carriers in oxidative phosphorylation and photosynthesis, respectively. The quinoid nucleus of ubiquinone is derived from the shikimate pathway; 4-hydroxybenzoate is directly formed from chorismate in bacteria, while it can be formed from either chorismate or tyrosine in yeast. The following biosynthesis of terpenoid moiety involves reactions of prenylation, decarboxylation, and three hydroxylations alternating with three methylations. The order of these reactions are somewhat different between bacteria and yeast. Phylloquinone (vitamin K1), menaquinone (vitamin K2), and tocopherol (vitamin E) are fat-soluble vitamins. Phylloquinone is a compound present in all photosynthetic plants serving as a cofactor for photosystem I-mediated electron transport. Menaquinone is an obligatory component of the electron-transfer pathway in bacteria.

## Ubiquinone biosynthesis, prokaryotes, chorismate (+ polyprenyl-PP) => ubiquinol (module M00117, partly present)
1. Chorismate <=> 4-Hydroxybenzoate. Reaction R01302. No gene is listed for this step.
2. 4-Hydroxybenzoate + all-trans-Polyprenyl diphosphate => 4-Hydroxy-3-polyprenylbenzoate. all-trans-Polyprenyl diphosphate + 4-Hydroxybenzoate <=> 4-Hydroxy-3-polyprenylbenzoate + Diphosphate (R05000, EC 2.5.1.39). Catalysed by 4-hydroxybenzoate polyprenyltransferase: ubiA (Mame_02175).
3. 4-Hydroxy-3-polyprenylbenzoate => 2-Polyprenylphenol. Reaction R04985. No gene is listed for this step.
4. 2-Polyprenylphenol => 2-Polyprenyl-6-hydroxyphenol. Reaction R08768. No gene is listed for this step.
5. 2-Polyprenyl-6-hydroxyphenol => 2-Polyprenyl-6-methoxyphenol. 2-Polyprenyl-6-hydroxyphenol + S-Adenosyl-L-methionine <=> 2-Polyprenyl-6-methoxyphenol + S-Adenosyl-L-homocysteine (R08769, EC 2.1.1.222). Catalysed by 2-polyprenyl-6-hydroxyphenyl methylase / 3-demethylubiquinone-9 3-methyltransferase: ubiG (Mame_00870).
6. 2-Polyprenyl-6-methoxyphenol => 2-Methoxy-6-all-trans-polyprenyl-1,4-benzoquinol. 2-Polyprenyl-6-methoxyphenol + Oxygen <=> 2-Methoxy-6-all-trans-polyprenyl-1,4-benzoquinol + H2O (R12658, EC 1.14.13.-). Catalysed by 2-octaprenyl-6-methoxyphenol hydroxylase: ubiH (Mame_01010), ubiF (Mame_03141).
7. 2-Methoxy-6-all-trans-polyprenyl-1,4-benzoquinol => 5-Methoxy-2-methyl-3-(all-trans-polyprenyl)benzene-1,4-diol. S-Adenosyl-L-methionine + 2-Methoxy-6-all-trans-polyprenyl-1,4-benzoquinol <=> S-Adenosyl-L-homocysteine + 5-Methoxy-2-methyl-3-(all-trans-polyprenyl)benzene-1,4-diol (R09737, EC 2.1.1.201). Catalysed by demethylmenaquinone methyltransferase / 2-methoxy-6-polyprenyl-1,4-benzoquinol methylase: ubiE_3 (Mame_04346).
8. 5-Methoxy-2-methyl-3-(all-trans-polyprenyl)benzene-1,4-diol => 3-Demethylubiquinol. Reaction R12067. No gene is listed for this step.
9. 3-Demethylubiquinol => Ubiquinol. S-Adenosyl-L-methionine + 3-Demethylubiquinol <=> S-Adenosyl-L-homocysteine + Ubiquinol (R12657, EC 2.1.1.64). Catalysed by 2-polyprenyl-6-hydroxyphenyl methylase / 3-demethylubiquinone-9 3-methyltransferase: ubiG.

## Further reactions
- Demethylmenaquinol => Menaquinol. Demethylmenaquinol + S-Adenosyl-L-methionine <=> Menaquinol + S-Adenosyl-L-homocysteine (R09736, EC 2.1.1.163). Catalysed by demethylmenaquinone methyltransferase / 2-methoxy-6-polyprenyl-1,4-benzoquinol methylase: ubiE_3.
- Phylloquinone => Phylloquinol. Phylloquinone + NADH + H+ <=> Phylloquinol + NAD+ (R03816, EC 1.6.5.2). Catalysed by NAD(P)H dehydrogenase (quinone): wrbA (Mame_03938); NAD(P)H dehydrogenase (quinone): qorB_1 (Mame_02741), qorB_2 (Mame_04798).
- Menaquinone => Menaquinol. Menaquinone + H+ + NADH <=> Menaquinol + NAD+ (R02964, EC 1.6.5.2). Catalysed by NAD(P)H dehydrogenase (quinone): wrbA; NAD(P)H dehydrogenase (quinone): qorB_1, qorB_2.
- 4-Hydroxybenzoyl-CoA => 4-Hydroxybenzoate. 4-Hydroxybenzoyl-CoA + H2O <=> 4-Hydroxybenzoate + CoA (R01301, EC 3.1.2.23). Catalysed by 4-hydroxybenzoyl-CoA thioesterase: Mame_00666, Mame_00668.
- 2-Polyprenyl-6-methoxyphenol + Oxygen <=> 2-Polyprenyl-6-methoxy-1,4-benzoquinone + H2O (R08773, EC 1.14.13.-). Catalysed by 2-octaprenyl-6-methoxyphenol hydroxylase: ubiH, ubiF.
- 2-Polyprenyl-6-methoxy-1,4-benzoquinone + S-Adenosyl-L-methionine <=> 2-Polyprenyl-3-methyl-6-methoxy-1,4-benzoquinone + S-Adenosyl-L-homocysteine (R08774). Catalysed by demethylmenaquinone methyltransferase / 2-methoxy-6-polyprenyl-1,4-benzoquinol methylase: ubiE_3.
